A KEGG organism pathway
Organism: Amycolatopsis methanolica (Prokaryotes > Bacteria > Actinomycetota > Amycolatopsis)
Genes are placed on KEGG's reference pathway by orthology. The organism may not use every step.

Reactions:
dTDP-glucose => dTDP-4-oxo-6-deoxy-D-glucose. dTDP-glucose <=> dTDP-4-oxo-6-deoxy-D-glucose + H2O (R06513, EC 4.2.1.46). Catalysed by dTDP-glucose 4,6-dehydratase: rfbB (AMETH_2573), rfbB (AMETH_0916).
dTDP-3-amino-2,3,6-trideoxy-C-methyl-D-erythro-hexopyranos-4-ulose <=> dTDP-L-4-oxovancosamine (R06628, EC 5.1.3.-). Catalysed by 5-epimerase: rfbC (AMETH_5764).

Other genes on the map:
AMETH_1868: glycosyl transferase [K16444; EC 2.4.1.310]

Compounds on the reference map, across all species:
L-Tyrosine; Malonyl-CoA; dTDP-glucose; 3-(4-Hydroxyphenyl)pyruvate; (S)-4-Hydroxymandelate; 4-Hydroxyphenylglyoxylate; dTDP-3,4-dioxo-2,6-dideoxy-D-glucose; Vancomycin; dTDP-4-oxo-6-deoxy-D-glucose; Chloroeremomycin; 3,5-Dihydroxy-phenylglycine; dTDP-3-amino-2,3,6-trideoxy-4-keto-D-glucose; dTDP-3-amino-2,3,6-trideoxy-C-methyl-D-erythro-hexopyranos-4-ulose; dTDP-L-4-oxovancosamine; dTDP-L-epivancosamine; dTDP-L-vancosamine; L-4-Hydroxyphenylglycine; 3,5-Dihydroxyphenylacetyl-CoA; 3,5-Dihydroxyphenylglyoxylate

The pathway described above: Biosynthesis of vancomycin group antibiotics - Amycolatopsis methanolica
KEGG pathway amq01055
Class: Metabolism > Metabolism of terpenoids and polyketides

Related pathways:
Phenylalanine, tyrosine and tryptophan biosynthesis; Amino sugar and nucleotide sugar metabolism; Pyruvate metabolism
